# GPR135
Organism: Homo sapiens
Evidence: text mining, prediction, high-throughput screens or automatic expansion of pathway diagrams; not curated as such by hand
Identifier: Q8IZ08
Protein name: G protein-coupled receptor 135

Text-mined or predicted regulation:
- Transcription factors without a cited paper, each regulates transcription of GPR135: CEBPA, CTCF, ESR1, FOXA1, GATA2, GATA3, HNF4A [PAZAR, DoRothEA confidence D]; MBD1, MBD2 [ReMap, DoRothEA confidence D]